Pathway: Toll-like receptor signaling pathway - Colletes gigas
KEGG pathway cgig04620
Organism: Colletes gigas (Eukaryotes > Animals > Insects > Hymenoptera)
Derived from the reference map by orthology, which does not show that the pathway is active here.
Class: Organismal Systems > Immune system

Specific families of pattern recognition receptors are responsible for detecting microbial pathogens and generating innate immune responses. Toll-like receptors (TLRs) are membrane-bound receptors identified as homologs of Toll in Drosophila. Mammalian TLRs are expressed on innate immune cells, such as macrophages and dendritic cells, and respond to the membrane components of Gram-positive or Gram-negative bacteria. Pathogen recognition by TLRs provokes rapid activation of innate immunity by inducing production of proinflammatory cytokines and upregulation of costimulatory molecules. TLR signaling pathways are separated into two groups: a MyD88-dependent pathway that leads to the production of proinflammatory cytokines with quick activation of NF-{kappa}B and MAPK, and a MyD88-independent pathway associated with the induction of IFN-beta and IFN-inducible genes, and maturation of dendritic cells with slow activation of NF-{kappa}B and MAPK.

[Interactions and regulation (reference wiring, genes placed by orthology)]
  Key: -> activation, -| inhibition, => induced expression, =| repressed expression, --- binding, -+- dissociation, ..> indirect effect, -/- lost interaction, ... state change.
  Rac1/Mtl/122404132 [RAC1] -> Pi3K92E/Pi3K21B
  Pi3K92E/Pi3K21B -> Akt (indirect effect)
  Akt -> Rel (indirect effect)
  Myd88 -> Fadd; the complex of pll + tub
  Fadd -> Dredd
  the complex of pll + tub -> 122405097 [TRAF6]
  122405097 [TRAF6] -> 122398691 [MAP3K7]
  122398691 [MAP3K7] -> lic; Mkk4/122398265 [MAP2K7] (phosphorylation)
  Mkk4/122398265 [MAP2K7] phosphorylates bsk
  bsk phosphorylates Jra
  lic phosphorylates 122400271 [P38]
  122400271 [P38] -> Jra
  Myd88 -> 122405097 [TRAF6]
  122394771 [MAP3K7IP1] --- Tab2; 122398691 [MAP3K7]
  IKKbeta -> Rel
  cact -| Rel
  122405097 [TRAF6] -> 122398691 [MAP3K7]
  Dsor1 phosphorylates rl
  rl -> Jra
  Myd88 -> pll
  tub --- 122405097 [TRAF6]
  tub -> pll (phosphorylation)

[Genes]
  Pi3K92E (122402559): phosphatidylinositol 4,5-bisphosphate 3-kinase catalytic subunit delta isoform [K00922; EC 2.7.1.153]
  Fadd (122401582): fas-associated death domain protein [K02373]
  Rel (122395523): nuclear factor NF-kappa-B p100 subunit isoform X1 [K02580]
  Pi3K21B (122399909): phosphoinositide-3-kinase regulatory subunit alpha/beta/delta [K02649]
  122405097: TNF receptor-associated factor 6-like [K03175; EC 2.3.2.27]
  Dsor1 (122403860): dual specificity mitogen-activated protein kinase kinase dSOR1 [K04368; EC 2.7.12.2]
  rl (122398575): mitogen-activated protein kinase 1 [K04371; EC 2.7.11.24]
  Rac1 (122403744): ras-related protein Rac1 [K04392]
  122404132: ras-like GTP-binding protein RhoL [K04392]
  Mtl (122404257): ras-related C3 botulinum toxin substrate 1 isoform X1 [K04392]
  Dredd (122403524): caspase-8 [K04398; EC 3.4.22.61]
  122394771: TAK1-binding protein 1 [K04403]
  Tab2 (122397536): TGF-beta-activated kinase 1 and MAP3K7-binding protein 3 isoform X1 [K04404]
  122398691: mitogen-activated protein kinase kinase kinase 7-like [K04427; EC 2.7.11.25]
  Mkk4 (122400312): dual specificity mitogen-activated protein kinase kinase 4 isoform X1 [K04430; EC 2.7.12.2]
  122398265: dual specificity mitogen-activated protein kinase kinase hemipterous-like isoform X1 [K04431; EC 2.7.12.2]
  lic (122402162): dual specificity mitogen-activated protein kinase kinase 6 [K04432; EC 2.7.12.2]
  bsk (122398247): stress-activated protein kinase JNK [K04440; EC 2.7.11.24]
  122400271: mitogen-activated protein kinase p38b-like isoform X1 [K04441; EC 2.7.11.24]
  Jra (122396769): transcription factor AP-1 [K04448]
  Akt (122403423): RAC-gamma serine/threonine-protein kinase [K04456; EC 2.7.11.1]
  IKKbeta (122402233): inhibitor of nuclear factor kappa-B kinase subunit alpha-like isoform X1 [K04467; EC 2.7.11.10]
  Myd88 (122398262): myeloid differentiation primary response protein MyD88 [K04729]
  pll (122403269): serine/threonine-protein kinase pelle isoform X1 [K04730; EC 2.7.11.1]
  tub (122396314): uncharacterized protein LOC122396314 isoform X1 [K04733; EC 2.7.11.1]
  cact (122397864): NF-kappa-B inhibitor cactus [K04734]
  122402332: toll-interacting protein A-like isoform X1 [K05402]
  IKKepsilon (122396699): inhibitor of nuclear factor kappa-B kinase subunit epsilon isoform X1 [K05410; EC 2.7.11.10]
